Organism: Paracidovorax avenae ATCC 19860, genome GCF_000176855.2 (Betaproteobacteria); 7 of 13 orthologous groups of one pathway present.

- PanB, Ketopantoate hydroxymethyltransferase (COG0413; EC 2.1.2.11): ACAV_RS18630 (WP_013596130.1, 296 aa)
  (6R)-5,10-methylene-5,6,7,8-tetrahydrofolate + 3-methyl-2-oxobutanoate + H2O = 2-dehydropantoate + (6S)-5,6,7,8-tetrahydrofolate
- PanE, Ketopantoate reductase (COG1893; EC 1.1.1.169): ACAV_RS01535 (WP_013592825.1, 331 aa), ACAV_RS07035 (WP_013593886.1, 323 aa), ACAV_RS14950 (WP_013595410.1, 333 aa)
  (R)-pantoate + NADP(+) = 2-dehydropantoate + NADPH + H(+)
- GadA, Aspartate 1-decarboxylase (COG0076; EC 4.1.1.11): ACAV_RS23880 (WP_081463143.1, 488 aa)
  L-aspartate + H(+) = beta-alanine + CO2
- PanC, Pantothenate synthetase (pantoate--beta-alanine ligase, AMP-forming) (COG0414; EC 6.3.2.1): ACAV_RS18635 (WP_013596131.1, 282 aa)
  (R)-pantoate + beta-alanine + ATP = (R)-pantothenate + AMP + diphosphate + H(+)
- CoaBC, Phosphopantothenoylcysteine synthetase (COG0452; EC 4.1.1.36;EC 6.3.2.5): ACAV_RS06590 (WP_013593794.1, 405 aa)
  N-[(R)-4-phosphopantothenoyl]-L-cysteine + H(+) = (R)-4'-phosphopantetheine + CO2; (R)-4'-phosphopantothenate + L-cysteine + CTP = N-[(R)-4-phosphopantothenoyl]-L-cysteine + CMP + diphosphate + H(+)
- CoaD, Phosphopantetheine adenylyltransferase (COG0669; EC 2.7.7.3): ACAV_RS18715 (WP_013596146.1, 167 aa)
  (R)-4'-phosphopantetheine + ATP + H(+) = 3'-dephospho-CoA + diphosphate
- CoaE, Dephospho-CoA kinase (COG0237; EC 2.7.1.24): ACAV_RS17825 (WP_013595980.1, 208 aa)
  3'-dephospho-CoA + ATP = ADP + CoA + H(+)
Not found in this genome: PanD (COG0853), aPPS (COG1701), CoaA (COG1072), PanK (COG5146), PoK (COG1829), CAB4 (COG1019)

Pathway or system: Pantothenate/CoA biosynthesis.
